A KEGG organism pathway
Organism: Anseongella ginsenosidimutans (Prokaryotes > Bacteria > Bacteroidota > Anseongella)
Genes are placed on KEGG's reference pathway by orthology. The organism may not use every step.

[Reaction sequence 1]
1. Pimeloyl-[acyl-carrier protein] => 8-Amino-7-oxononanoate. Pimeloyl-[acyl-carrier protein] + L-Alanine <=> 8-Amino-7-oxononanoate + Acyl-carrier protein + CO2 (R10124, EC 2.3.1.47). Catalysed by 8-amino-7-oxononanoate synthase: FRZ59_11815, FRZ59_03135.
2. New starting compound: Pimeloyl-CoA => 8-Amino-7-oxononanoate. Pimeloyl-CoA + L-Alanine <=> 8-Amino-7-oxononanoate + CoA + CO2 (R03210, EC 2.3.1.47). Catalysed by 8-amino-7-oxononanoate synthase: FRZ59_11815, FRZ59_03135.
3. 8-Amino-7-oxononanoate => 7,8-Diaminononanoate. S-Adenosyl-L-methionine + 8-Amino-7-oxononanoate <=> S-Adenosyl-4-methylthio-2-oxobutanoate + 7,8-Diaminononanoate (R03231, EC 2.6.1.62). Catalysed by adenosylmethionine---8-amino-7-oxononanoate aminotransferase: bioA (FRZ59_11640).
4. 7,8-Diaminononanoate => Dethiobiotin. ATP + 7,8-Diaminononanoate + CO2 <=> ADP + Orthophosphate + Dethiobiotin (R03182, EC 6.3.3.3). Catalysed by dethiobiotin synthetase: bioD (FRZ59_11810).
5. Dethiobiotin => Biotin. Dethiobiotin + Sulfur donor + 2 S-Adenosyl-L-methionine + 2 e- + 2 H+ <=> Biotin + 2 L-Methionine + 2 5'-Deoxyadenosine (R01078, EC 2.8.1.6). Catalysed by biotin synthase: bioB (FRZ59_15845).

[Reaction sequence 2 (genes listed for only part of it)]
1. Malonyl-[acyl-carrier protein] => Malonyl-[acp] methyl ester. Reaction R09543. No gene is listed for this step.
2. Malonyl-[acp] methyl ester => 3-Ketoglutaryl-[acp] methyl ester. Malonyl-[acp] methyl ester + Malonyl-[acyl-carrier protein] <=> 3-Ketoglutaryl-[acp] methyl ester + CO2 + Acyl-carrier protein (R10115, EC 2.3.1.179). Catalysed by 3-oxoacyl-[acyl-carrier-protein] synthase II: fabF (FRZ59_06600).
3. 3-Ketoglutaryl-[acp] methyl ester => 3-Hydroxyglutaryl-[acp] methyl ester. 3-Ketoglutaryl-[acp] methyl ester + NADPH + H+ <=> 3-Hydroxyglutaryl-[acp] methyl ester + NADP+ (R10116, EC 1.1.1.100). Catalysed by 3-oxoacyl-[acyl-carrier protein] reductase: FRZ59_15120, fabG (FRZ59_17505), FRZ59_10790.
4. 3-Hydroxyglutaryl-[acp] methyl ester => Enoylglutaryl-[acp] methyl ester. Reaction R10117. No gene is listed for this step.
5. Enoylglutaryl-[acp] methyl ester => Glutaryl-[acp] methyl ester. Enoylglutaryl-[acp] methyl ester + NADPH + H+ <=> Glutaryl-[acp] methyl ester + NADP+ (R10118, EC 1.3.1.10). Catalysed by enoyl-[acyl-carrier protein] reductase I: FRZ59_17905.
6. Glutaryl-[acp] methyl ester => 3-Ketopimeloyl-[acp] methyl ester. Glutaryl-[acp] methyl ester + Malonyl-[acyl-carrier protein] <=> 3-Ketopimeloyl-[acp] methyl ester + CO2 + Acyl-carrier protein (R10119, EC 2.3.1.179). Catalysed by 3-oxoacyl-[acyl-carrier-protein] synthase II: fabF.
7. 3-Ketopimeloyl-[acp] methyl ester => 3-Hydroxypimeloyl-[acp] methyl ester. 3-Ketopimeloyl-[acp] methyl ester + NADPH + H+ <=> 3-Hydroxypimeloyl-[acp] methyl ester + NADP+ (R10120, EC 1.1.1.100). Catalysed by 3-oxoacyl-[acyl-carrier protein] reductase: FRZ59_15120, fabG, FRZ59_10790.
8. 3-Hydroxypimeloyl-[acp] methyl ester => Enoylpimeloyl-[acp] methyl ester. Reaction R10121. No gene is listed for this step.
9. Enoylpimeloyl-[acp] methyl ester => Pimeloyl-[acyl-carrier protein] methyl ester. Enoylpimeloyl-[acp] methyl ester + NADPH + H+ <=> Pimeloyl-[acyl-carrier protein] methyl ester + NADP+ (R10122, EC 1.3.1.10). Catalysed by enoyl-[acyl-carrier protein] reductase I: FRZ59_17905.
10. Pimeloyl-[acyl-carrier protein] methyl ester => Pimeloyl-[acyl-carrier protein]. Reaction R09725. No gene is listed for this step.

[Further reactions]
* 8-Amino-7-(carboxyamino)nonanoate => Dethiobiotin. 8-Amino-7-(carboxyamino)nonanoate + ATP <=> Dethiobiotin + ADP + Orthophosphate (R12934, EC 6.3.3.3). Catalysed by dethiobiotin synthetase: bioD.
* Biotin => Biotinyl-5'-AMP. ATP + Biotin <=> Diphosphate + Biotinyl-5'-AMP (R01074, EC 6.3.4.15). Catalysed by BirA family transcriptional regulator, biotin operon repressor / biotin---[acetyl-CoA-carboxylase] ligase: FRZ59_01925.
* Biotinyl-5'-AMP => Holo-[carboxylase]. Biotinyl-5'-AMP + Apo-[carboxylase] <=> AMP + Holo-[carboxylase] (R05145, EC 6.3.4.15). Catalysed by BirA family transcriptional regulator, biotin operon repressor / biotin---[acetyl-CoA-carboxylase] ligase: FRZ59_01925.

This pathway is Biotin metabolism - Anseongella ginsenosidimutans.
KEGG pathway agd00780
Class: Metabolism > Metabolism of cofactors and vitamins

[Modules complete in this genome]
* Biotin biosynthesis, pimeloyl-ACP/CoA => biotin (M00123)
